fatty acid beta-oxidation II (peroxisome) in Yeguia hominis
Subsystem of 2763662.3 (emmamglass/ProbioticsAndWomensHealth), a genome-scale metabolic model of Yeguia hominis. It holds 3 reactions and 1 gene.
The model file names no subsystems; reactions are grouped by the subsystem or pathway that their identifiers have in BiGG, VMH, KEGG or MetaCyc, so a group may be only a fragment of its pathway.
Identifiers like dalk:DSCA_58830 are KEGG genes, often of other species, which seem to stand in for this genome's matching genes.

1. Acyl-Coa Oxidase (rxn35692_c), EC 1.3.3.6
   Myristoyl-CoA + O2 => (2E)-Tetradecenoyl-CoA + H2O2  (cytosol)
   Genes: dalk:DSCA_58830

2. Acyl-Coa Oxidase (rxn35691_c), EC 1.3.3.6
   O2 + Palmitoyl-CoA => (2E)-Hexadecenoyl-CoA + H2O2  (cytosol)
   Genes: dalk:DSCA_58830

3. Acyl-Coa Oxidase (rxn35693_c), EC 1.3.3.6
   Hexanoyl-CoA + O2 => (2E)-Hexenoyl-CoA + H2O2  (cytosol)
   Genes: dalk:DSCA_58830